Target: Lgsn
Organism: Rattus norvegicus (translated from human by orthology)
Evidence: text mining, prediction, high-throughput screens or automatic expansion of pathway diagrams; not curated as such by hand
Identifier: Q7TT51
Protein name: Lengsin

Text-mined or predicted regulation:
- Transcription factors without a cited paper, each regulates transcription of Lgsn: A0A8I5ZMQ8, Egr1, Esr1, Foxa1, Gata2, Hnf4a, Runx1 [PAZAR, DoRothEA confidence D]; Hnf1b [ReMap, DoRothEA confidence D]